Measles - Eumetopias jubatus (Steller sea lion)
KEGG pathway eju05162
Organism: Eumetopias jubatus (Steller sea lion) (Eukaryotes > Animals > Mammals > Carnivora)
The steps and any description are KEGG's general ones. This genome's genes are matched to them by orthology.
Class: Human Diseases > Infectious disease: viral

Measles virus (MV) is highly contagious virus that leads infant death worldwide. Humans are the unique natural reservoir for this virus. MV infection is characterized by virus-induced immune suppression that can lead to increased susceptibility to secondary bacterial and viral infections. The P, V and C proteins act as virulence factors to suppress innate immune response in host by inhibiting signaling for both type I IFN induction and JAK/STAT-mediated interferon-stimulated gene (ISG) induction. Moreover,  H protein expressed on viral particles and binding to SLAM or CD46,  as well as N protein liberated from infected cells and interacting with Fc-gamma R, causes an inhibition of IL-12 synthesis in dendritic cells. IL-12 is a key cytokine inducing cellular immune responses to protect host from the harm caused by pathogenic infections.

Interactions and regulation (reference wiring, genes placed by orthology):
* Key: -> activation, -| inhibition, => induced expression, =| repressed expression, --- binding, -+- dissociation, ..> indirect effect, -/- lost interaction, ... state change.
* RIGI -> MAVS
* MAVS -> TRAF3; CHUK/IKBKB/IKBKG
* TRAF3 -> the complex of IKBKE + TBK1
* the complex of IKBKE + TBK1 -> IRF3 (phosphorylation)
* IRF3 => 114203995 [IFNA] group (114203995 [IFNA], 114204306 [IFNA], 114212415 [IFNA], 114212437 [IFNA], 114212451 [IFNA]); IFNB1
* CHUK/IKBKB/IKBKG -> NFKBIB/NFKBIA
* IFIH1 -> MAVS
* NFKB1/RELA => 114203995 [IFNA] group; IFNB1
* TLR2/TLR4 -> MYD88
* MYD88 -> IRAK1/IRAK4
* IRAK1/IRAK4 -> TRAF6
* TRAF6 -> the complex of MAP3K7 + TAB2
* the complex of MAP3K7 + TAB2 -> CHUK/IKBKB/IKBKG (phosphorylation)
* the complex of MAP3K7 + TAB2 -> MAPK9/MAPK8/MAPK10 (indirect effect)
* MAPK9/MAPK8/MAPK10 -> JUN/FOS
* JUN/FOS => IL1A/IL1B; IL6; IL12A/IL12B
* TLR7/TWF2 -> MYD88
* IRAK1/IRAK4 -> IRF7
* IRF7 => 114203995 [IFNA] group; IFNB1
* IFNB1 group (IFNB1, 114203995 [IFNA], 114204306 [IFNA], 114212415 [IFNA], 114212437 [IFNA], 114212451 [IFNA]) -> IFNAR1/IFNAR2
* IFNAR1/IFNAR2 --- JAK1/TYK2
* JAK1/TYK2 -> STAT1/STAT2 (phosphorylation)
* STAT1/STAT2 --- IRF9
* IRF9 => OAS3/OAS2/OAS1; ADAR; MX1/MX2; EIF2AK2
* RACK1 --- IFNAR1/IFNAR2; STAT1/STAT2
* TNFAIP3 -| TRAF6
* NFKB1/RELA => IL1A/IL1B; IL6; IL12A/IL12B
* EIF2AK2 phosphorylates EIF2S1
* FASLG -> FAS
* FAS -> FADD
* FADD -> CASP8
* CASP8 -> CASP3; BID
* BID -> BAX; BAK1
* RCHY1 -| TP53 (ubiquitination)
* TP73 => BBC3
* TRADD -> FADD
* BAD -| BCL2; BCL2L1
* BCL2 -| BAX; BAK1
* CYCS/114224279 [CYC] -> CASP9
* CASP9 -> CASP3
* APAF1 -> CASP9
* CDKN1B -| the complex of CCND1 group (CCND1, CCND2, CCND3, CCNE2, CCNE1) + CDK4/CDK6/CDK2
* IL2 -> IL2RA group (IL2RA, IL2RB, IL2RG, 114203175 [IL2RG])
* IL2RA group --- JAK1/JAK3
* JAK1/JAK3 -> STAT3/STAT5B/114201340 [STAT5A] (phosphorylation)
* CD28 -> PIK3R3 group (PIK3R3, PIK3R1, PIK3R2, PIK3CB, PIK3CA, PIK3CD) (indirect effect)
* PIK3R3 group -> Phosphatidylinositol-3,4,5-trisphosphate
* Phosphatidylinositol-3,4,5-trisphosphate -> AKT2 group (AKT2, AKT1, AKT3, 114203265 [AKT])
* AKT2 group -| GSK3B (phosphorylation)
* CBLB -| PIK3R3 group (ubiquitination)
* SLAMF1 -| IL12A/IL12B (repression)
* FCGR2B -| IL12A/IL12B (repression)

Genes:
* PIK3CB (114205617): phosphatidylinositol 4,5-bisphosphate 3-kinase catalytic subunit beta isoform isoform X1 [K00922; EC 2.7.1.153]
* PIK3CA (114206954): phosphatidylinositol 4,5-bisphosphate 3-kinase catalytic subunit alpha isoform [K00922; EC 2.7.1.153]
* PIK3CD (114213130): phosphatidylinositol 4,5-bisphosphate 3-kinase catalytic subunit delta isoform isoform X1 [K00922; EC 2.7.1.153]
* APAF1 (114222925): apoptotic protease-activating factor 1 [K02084]
* CDK4 (114214999): cyclin-dependent kinase 4 [K02089; EC 2.7.11.22]
* CDK6 (114221423): cyclin-dependent kinase 6 [K02091; EC 2.7.11.22]
* BAD (114220328): bcl2-associated agonist of cell death [K02158]
* BAX (114199627): apoptosis regulator BAX isoform X1 [K02159]
* BCL2 (114208840): apoptosis regulator Bcl-2 isoform X1 [K02161]
* CASP3 (114206181): caspase-3 isoform X1 [K02187; EC 3.4.22.56]
* CDK2 (114215075): cyclin-dependent kinase 2 isoform X1 [K02206; EC 2.7.11.22]
* FADD (114220353): FAS-associated death domain protein [K02373]
* NFKB1 (114199341): nuclear factor NF-kappa-B p105 subunit isoform X1 [K02580]
* NFKBIB (114198928): NF-kappa-B inhibitor beta [K02581]
* PIK3R3 (114224308): phosphatidylinositol 3-kinase regulatory subunit gamma [K02649]
* PIK3R1 (114224631): phosphatidylinositol 3-kinase regulatory subunit alpha isoform X1 [K02649]
* PIK3R2 (114226659): phosphatidylinositol 3-kinase regulatory subunit beta [K02649]
* GSK3B (114214730): glycogen synthase kinase-3 beta isoform X1 [K03083; EC 2.7.11.26]
* CSNK2A2 (114201602): casein kinase II subunit alpha' [K03097; EC 2.7.11.1]
* 114208559: casein kinase II subunit alpha [K03097; EC 2.7.11.1]
* CSNK2A1 (114220654): LOW QUALITY PROTEIN: casein kinase II subunit alpha [K03097; EC 2.7.11.1]
* CSNK2B (114222207): casein kinase II subunit beta [K03115]
* TRADD (114202242): tumor necrosis factor receptor type 1-associated DEATH domain protein [K03171]
* TRAF3 (114206264): TNF receptor-associated factor 3 isoform X1 [K03174]
* TRAF6 (114215395): TNF receptor-associated factor 6 [K03175; EC 2.3.2.27]
* EIF2S1 (114221283): eukaryotic translation initiation factor 2 subunit 1 [K03237]
* EIF3H (114223540): eukaryotic translation initiation factor 3 subunit H isoform X1 [K03247]
* 114204297: heat shock 70 kDa protein 1 [K03283]
* 114207061: heat shock cognate 71 kDa protein-like [K03283]
* 114213501: heat shock cognate 71 kDa protein-like [K03283]
* HSPA1L (114222238): heat shock 70 kDa protein 1-like [K03283]
* HSPA8 (114225993): heat shock cognate 71 kDa protein [K03283]
* FOS (114207358): proto-oncogene c-Fos [K04379]
* IL1A (114223488): interleukin-1 alpha [K04383]
* FASLG (114223997): tumor necrosis factor ligand superfamily member 6 [K04389]
* FAS (114210338): tumor necrosis factor receptor superfamily member 6 [K04390]
* CASP8 (114223527): caspase-8 [K04398; EC 3.4.22.61]
* CASP9 (114213333): caspase-9 isoform X1 [K04399; EC 3.4.22.62]
* TAB2 (114209197): TGF-beta-activated kinase 1 and MAP3K7-binding protein 2 [K04404]
* MAP3K7 (114213021): mitogen-activated protein kinase kinase kinase 7 isoform X1 [K04427; EC 2.7.11.25]
* MAPK9 (114201201): mitogen-activated protein kinase 9 isoform X1 [K04440; EC 2.7.11.24]
* MAPK8 (114205461): mitogen-activated protein kinase 8 isoform X1 [K04440; EC 2.7.11.24]
* MAPK10 (114224898): mitogen-activated protein kinase 10 isoform X1 [K04440; EC 2.7.11.24]
* JUN (114212152): transcription factor AP-1 [K04448]
* TP53 (114225325): cellular tumor antigen p53 isoform X1 [K04451]
* 114203265: RAC-beta serine/threonine-protein kinase [K04456; EC 2.7.11.1]
* AKT2 (114203268): RAC-beta serine/threonine-protein kinase [K04456; EC 2.7.11.1]
* AKT1 (114206518): RAC-alpha serine/threonine-protein kinase isoform X1 [K04456; EC 2.7.11.1]
* AKT3 (114215523): RAC-gamma serine/threonine-protein kinase isoform X1 [K04456; EC 2.7.11.1]
* CHUK (114205217): inhibitor of nuclear factor kappa-B kinase subunit alpha isoform X1 [K04467; EC 2.7.11.10]
* CCND1 (114220310): G1/S-specific cyclin-D1 [K04503]
* IL1B (114223431): interleukin-1 beta [K04519]
* BCL2L1 (114220677): bcl-2-like protein 1 isoform X1 [K04570]
* STAT3 (114201341): signal transducer and activator of transcription 3 isoform X1 [K04692]
* IRF9 (114217962): interferon regulatory factor 9 [K04693]
* BID (114222484): BH3 interacting domain death agonist [K04726]
* MYD88 (114212285): myeloid differentiation primary response protein MyD88 isoform X1 [K04729]
* IRAK1 (114201598): interleukin-1 receptor-associated kinase 1 [K04730; EC 2.7.11.1]
* IRAK4 (114224086): interleukin-1 receptor-associated kinase 4 isoform X1 [K04733; EC 2.7.11.1]
* NFKBIA (114217931): NF-kappa-B inhibitor alpha isoform X1 [K04734]
* RELA (114220346): transcription factor p65 [K04735]
* IL2RA (114217727): interleukin-2 receptor subunit alpha isoform X1 [K05068]
* IL2RB (114218365): interleukin-2 receptor subunit beta isoform X1 [K05069]
* IL2RG (114203171): cytokine receptor common subunit gamma isoform X1 [K05070]
* 114203175: cytokine receptor common subunit gamma isoform X1 [K05070]
* IFNAR1 (114217975): interferon alpha/beta receptor 1 [K05130]
* IFNAR2 (114217356): interferon alpha/beta receptor 2 isoform X1 [K05131]
* TLR7 (114218118): toll-like receptor 7 isoform X1 [K05404]
* IL6 (114221211): interleukin-6 isoform X1 [K05405]
* IL12A (114209150): interleukin-12 subunit alpha [K05406]
* TBK1 (114214962): serine/threonine-protein kinase TBK1 isoform X1 [K05410; EC 2.7.11.10]
* IRF3 (114199531): interferon regulatory factor 3 isoform X1 [K05411]
* 114203995: interferon alpha [K05414]
* 114204306: interferon alpha [K05414]
* 114212415: interferon alpha [K05414]
* 114212437: interferon alpha [K05414]
* 114212451: interferon alpha [K05414]
* IFNB1 (114212404): interferon beta [K05415]
* IL12B (114211944): interleukin-12 subunit beta [K05425]
* IL2 (114208234): interleukin-2 [K05429]
* MSN (114226477): moesin [K05763]
* CD3D (114211431): T-cell surface glycoprotein CD3 delta chain [K06450]
* CD3E (114211298): T-cell surface glycoprotein CD3 epsilon chain [K06451]
* CD3G (114211373): T-cell surface glycoprotein CD3 gamma chain [K06452]
* CD28 (114215933): T-cell-specific surface glycoprotein CD28 isoform X1 [K06470]
* SLAMF1 (114199133): signaling lymphocytic activation molecule isoform X1 [K06536]
* CD209 (114200839): CD209 antigen isoform X1 [K06563]
* CDKN1B (114221704): cyclin-dependent kinase inhibitor 1B [K06624]
* CCNE2 (114214197): G1/S-specific cyclin-E2 [K06626]
* CCNE1 (114224455): G1/S-specific cyclin-E1 [K06626]
* IKBKB (114224851): inhibitor of nuclear factor kappa-B kinase subunit beta isoform X1 [K07209; EC 2.7.11.10]
* IKBKG (114203804): NF-kappa-B essential modulator [K07210]
* IKBKE (114221921): inhibitor of nuclear factor kappa-B kinase subunit epsilon isoform X1 [K07211; EC 2.7.11.10]
* RAB9A (114218036): ras-related protein Rab-9A [K07899]
* RAB9B (114202421): ras-related protein Rab-9B [K07900]
* CYCS (114221249): cytochrome c [K08738]
* 114224279: cytochrome c [K08738]
* IRF7 (114201571): interferon regulatory factor 7 [K09447]
* BBC3 (114197191): Bcl-2-binding component 3 [K10132]
* RCHY1 (114206775): RING finger and CHY zinc finger domain-containing protein 1 isoform X1 [K10144; EC 2.3.2.27]
* TP73 (114213205): tumor protein p73 [K10148]
* CCND2 (114222473): G1/S-specific cyclin-D2 [K10151]
* CCND3 (114204469): G1/S-specific cyclin-D3 isoform X1 [K10152]
* TLR2 (114210089): toll-like receptor 2 [K10159]
* TLR4 (114212737): toll-like receptor 4 isoform X1 [K10160]
* TWF2 (114224948): toll-like receptor 9 isoform X1 [K10161]
* JAK1 (114208347): tyrosine-protein kinase JAK1 [K11217; EC 2.7.10.2]
* JAK3 (114196399): tyrosine-protein kinase JAK3 isoform X1 [K11218; EC 2.7.10.2]
* TYK2 (114197699): non-receptor tyrosine-protein kinase TYK2 isoform X1 [K11219; EC 2.7.10.2]
* STAT1 (114223921): signal transducer and activator of transcription 1-alpha/beta [K11220]
* STAT2 (114214932): signal transducer and activator of transcription 2 isoform X1 [K11221]
* 114201340: signal transducer and activator of transcription 5A [K11223]
* STAT5B (114201399): signal transducer and activator of transcription 5B isoform X1 [K11224]
* TNFAIP3 (114222770): tumor necrosis factor alpha-induced protein 3 isoform X1 [K11859; EC 3.4.19.12]
* FCGR2B (114210517): low affinity immunoglobulin gamma Fc region receptor II-b isoform X1 [K12560]
* RIGI (114218167): probable ATP-dependent RNA helicase DDX58 [K12646; EC 5.6.2.6]
* IFIH1 (114216530): interferon-induced helicase C domain-containing protein 1 isoform X1 [K12647; EC 5.6.2.6]
* MAVS (114220599): mitochondrial antiviral-signaling protein isoform X1 [K12648]
* ADAR (114198712): double-stranded RNA-specific adenosine deaminase isoform X1 [K12968; EC 3.5.4.37]
* BAK1 (114222181): bcl-2 homologous antagonist/killer [K14021]
* OAS3 (114219028): 2'-5'-oligoadenylate synthase 3 [K14216; EC 2.7.7.84]
* OAS2 (114219029): 2'-5'-oligoadenylate synthase 2 [K14216; EC 2.7.7.84]
* OAS1 (114219090): 2'-5'-oligoadenylate synthase 1 isoform X1 [K14216; EC 2.7.7.84]
* RACK1 (114201206): receptor of activated protein C kinase 1 [K14753]
* MX1 (114226390): interferon-induced GTP-binding protein Mx1 [K14754]
* MX2 (114226391): interferon-induced GTP-binding protein Mx2 [K14754]
* EIF2AK2 (114219582): interferon-induced, double-stranded RNA-activated protein kinase isoform X1 [K16195; EC 2.7.11.1]
* CBLB (114221055): E3 ubiquitin-protein ligase CBL-B isoform X1 [K22517; EC 2.3.2.27]
